One subsystem of Gut microbiome atlas model msp_1405, a genome-scale metabolic model of unclassified Lachnospiraceae (metagenomic species pangenome msp_1405): 11 reactions.
The model file names no subsystems; reactions are grouped by the subsystem or pathway that their identifiers have in BiGG, VMH, KEGG or MetaCyc, so a group may be only a fragment of its pathway.

- NADPH + NH3 + 2-Oxoglutarate + H+ → H2O + NADP + L-Glutamate in the cytosol. L-Glutamate:NADP+ oxidoreductase (deaminating) (EC 1.4.1.3, 1.4.1.4), no gene assigned.
- ATP + NH3 + L-Glutamate → ADP + Phosphate + L-Glutamine + H+ in the cytosol. L-Glutamate:ammonia ligase (ADP-forming) (EC 6.3.1.2), no gene assigned.
- NADPH + 2-Oxoglutarate + L-Glutamine + H+ → NADP + 2 L-Glutamate in the cytosol. L-Glutamate:NADP+ oxidoreductase (transaminating) (EC 1.4.1.13), no gene assigned.
- 2-Oxoglutarate + L-Alanine ⇌ Pyruvate + L-Glutamate in the cytosol. L-Alanine:2-oxoglutarate aminotransferase (EC 2.6.1.2), no gene assigned.
- L-Glutamate + H+ → CO2 + GABA in the cytosol. L-Glutamate 1-carboxy-lyase (EC 4.1.1.15, 4.1.1.19), no gene assigned.
- 2-Oxoglutarate + GABA ⇌ L-Glutamate + 4-Oxobutanoate in the cytosol. 4-Aminobutanoate:2-oxoglutarate aminotransferase (EC 2.6.1.19), no gene assigned.
- H2O + L-Glutamine → NH3 + L-Glutamate in the cytosol. L-Glutamine amidohydrolase (EC 3.5.1.2, 3.5.1.38, 6.3.5.5), no gene assigned.
- H2O + O2 + L-Aspartate → NH3 + H2O2 + Oxaloacetate in the cytosol. L-Aspartic acid:oxygen oxidoreductase (deaminating) (EC 1.4.3.2, 1.4.3.16), no gene assigned.
- ATP + NH3 + L-Aspartate → PPi + AMP + L-Asparagine in the cytosol. L-Aspartate:ammonia ligase (AMP-forming) (EC 6.3.1.1), no gene assigned.
- H2O + L-Asparagine → NH3 + L-Aspartate in the cytosol. L-Asparagine amidohydrolase (EC 3.5.1.1, 3.5.1.38), no gene assigned.
- ATP + L-Aspartate + Citrulline ⇌ PPi + AMP + L-Argininosuccinate in the cytosol. L-Citrulline:L-aspartate ligase (AMP-forming) (EC 6.3.4.5), no gene assigned.

Subsystem: Alanine, aspartate and glutamate metabolism